MapMan bin: Cell wall organisation > hemicellulose > xyloglucan
Species: Chenopodium quinoa
Database: MapMan bin assignment (MapMan store resource 546)
Identifier: 21.2.1
Parent bin: Cell wall organisation > hemicellulose
Child terms with annotated genes: Cell wall organisation > hemicellulose > xyloglucan > biosynthesis (36); Cell wall organisation > hemicellulose > xyloglucan > modification and degradation (20)

Cell wall organisation > hemicellulose > xyloglucan > biosynthesis (36):
aur62001165-ra, aur62001370-ra, aur62001773-ra, aur62005828-ra, aur62005848-ra, aur62008465-ra, aur62008618-ra, aur62008804-ra, aur62009561-ra, aur62010587-ra, aur62010629-ra, aur62015033-ra, aur62016082-ra, aur62016083-ra, aur62017228-ra, aur62017229-ra, aur62017272-ra, aur62018497-ra, aur62018498-ra, aur62020922-ra, aur62020923-ra, aur62021291-ra, aur62021292-ra, aur62021628-ra, aur62021629-ra,
aur62022157-ra, aur62025435-ra, aur62025586-ra, aur62031997-ra, aur62032824-ra, aur62032840-ra, aur62032841-ra, aur62033156-ra, aur62034990-ra, aur62039353-ra, aur62041510-ra

Cell wall organisation > hemicellulose > xyloglucan > modification and degradation (20):
aur62005494-ra, aur62013968-ra, aur62039058-ra, aur62024251-ra, aur62037482-ra, aur62005319-ra, aur62005491-ra, aur62039057-ra, aur62002880-ra, aur62010329-ra, aur62024248-ra, aur62004769-ra, aur62010328-ra, aur62005493-ra, aur62005492-ra, aur62035240-ra, aur62024249-ra, aur62024247-ra, aur62000534-ra, aur62029188-ra
